Path2Models BMID000000142791: Geraniol degradation
Organism: Natrinema sp. (strain J7-2)
5 reactions and 1 gene.
The model assigns no subsystems; reactions are grouped by the KEGG pathway of their KEGG reaction, so a group may be only a fragment of its pathway. Arrows are two-way because the pipeline did not curate directions.

reaction | equation | compartment | EC | gene rule | PMID
R08087 | H2O + (R)-(+)-citronellal + NAD(+) <=> H(+) + H(+) + NADH(2-) + citronellate | intracellular | 1.2.1.- | NJ7G_4058 | -
R08096 | H2O + (S)-(-)-citronellal + NAD(+) <=> H(+) + H(+) + NADH(2-) + citronellate | intracellular | 1.2.1.- | NJ7G_4058 | -
alcohol dehydrogenase [NAD(P)+] | (R)-(+)-citronellol + NAD(+) <=> H(+) + NADH(2-) + (R)-(+)-citronellal | intracellular | 1.1.1.- | NJ7G_4058 | -
R08084 | H(+) + (R)-(+)-citronellal + NADPH <=> NADP(+) + (R)-(+)-citronellol | intracellular | 1.1.1.183 | NJ7G_4058 | -
alcohol dehydrogenase [NAD(P)+] | H(+) + NADH(2-) + (S)-(-)-citronellal <=> NAD(+) + (S)-(-)-citronellol | intracellular | 1.1.1.- | NJ7G_4058 | -